One subsystem of AGORA2 Mycobacterium avium 104, a genome-scale metabolic model of Mycobacterium avium 104, version 2.01: 127 reactions and 113 genes.
Reactions are grouped by the subsystem they have in other AGORA2 strains.

1. Demand for ATP, Cytosolic
   ATP + H2O => ADP + H+ + phosphate  (cytoplasm)

2. DNA replication
   => DNA replication  (cytoplasm)
   Genes: (WP_033722265.1 or WP_011723509.1 or WP_033722796.1 or WP_011725290.1 or WP_011723912.1 or MAV_RS23520 or MAV_RS18860 or MAV_RS01745) and MAV_RS18105 and MAV_RS25520 and unknown gene and MAV_RS18535 and MAV_RS16130 and (MAV_RS02490 or WP_009974717.1) and MAV_RS05125 and unknown gene and MAV_RS00030 and MAV_RS00015 and MAV_RS14620 and (MAV_RS20795 or MAV_RS15395) and unknown gene and (WP_011724556.1 or MAV_RS09765) and unknown gene and MAV_RS01835 and MAV_RS08470 and (MAV_RS08105 or WP_003876775.1) and (MAV_RS00035 or WP_011723278.1) and MAV_RS14625 and unknown gene and MAV_RS02500

3. Protein biosynthesis
   => Protein biosynthesis  (cytoplasm)
   Genes: MAV_RS08245 and MAV_RS14915 and MAV_RS18475 and MAV_RS21445 and MAV_RS21415 and MAV_RS02755 and MAV_RS00385 and unknown gene and MAV_RS07235 and MAV_RS21360 and MAV_RS21430 and unknown gene and MAV_RS21440 and MAV_RS17610 and MAV_RS14890 and MAV_RS21365 and MAV_RS21420 and MAV_RS21435 and MAV_RS08275 and MAV_RS21375 and MAV_RS21090 and unknown genes and MAV_RS21465 and MAV_RS00930 and MAV_RS21105 and MAV_RS21035 and MAV_RS21640 and MAV_RS21100 and MAV_RS21425 and MAV_RS08475 and MAV_RS00380 and MAV_RS16700 and unknown gene and MAV_RS21700 and MAV_RS00370 and MAV_RS18495 and MAV_RS18490 and MAV_RS21565 and MAV_RS18015 and (MAV_RS16115 or WP_031347726.1) and MAV_RS21370 and MAV_RS16485 and MAV_RS15450 and unknown gene and (MAV_RS18305 or MAV_RS23440) and MAV_RS05470 and MAV_RS21340 and MAV_RS16405 and MAV_RS21635 and MAV_RS21455 and MAV_RS14920 and MAV_RS16550 and MAV_RS21110 and MAV_RS14700 and MAV_RS02660 and MAV_RS05235 and MAV_RS00275 and MAV_RS21030 and MAV_RS21560 and MAV_RS21355 and (MAV_RS21740 or MAV_RS23445) and MAV_RS21345 and MAV_RS21450 and MAV_RS18040 and MAV_RS08270 and MAV_RS21460 and (WP_011723623.1 or MAV_RS02555) and unknown genes and MAV_RS21335 and unknown gene and MAV_RS14885 and MAV_RS17940 and MAV_RS20680 and MAV_RS21350 and MAV_RS21380

4. RNA transcription
   => RNA transcription  (cytoplasm)
   Genes: MAV_RS21610 and unknown gene and MAV_RS18025 and unknown gene and MAV_RS25395 and MAV_RS21615 and MAV_RS21095 and (MAV_RS25490 or WP_049770277.1) and MAV_RS17700 and unknown gene and (WP_009978190.1 or MAV_RS18130) and unknown gene and MAV_RS17215

Boundary reactions, cytoplasm, leaves the system: 4-Hydroxy-benzyl alcohol; 5-deoxyribose; 5-Methylthio-D-ribose; glycolaldehyde; Menaquinol 7; Menaquinol 8; teichuronic acid (GlcA + GalNac, 45 repeating unit).

Boundary reactions, extracellular, both ways: meso-2,6-Diaminoheptanedioate; 4-Aminobutanoate; 4-Aminobenzoate; 5-Aminosalicylic Acid (Mesalamine); 7-Aminoclonazepam; chenodeoxycholate; L-cysteate(1-); Acetate; N-Acetyl-5-Aminosalicylic Acid; Acetaldehyde; N-Acetylisoniazid; Adenine; L-alanyl-L-aspartate; L-alanyl-L-glutamine; L-alanyl-L-glutamate; L-alanylglycine; L-alanyl-L-histidine; L-alanyl-L-leucine; L-alanyl-L-threonine; 7-Amino Nitrozepam; L-arabinose; arsenite; arsenate; N(alpha)-Benzyloxycarbonyl-L-leucine; butanesulfonate; benzoate; Benzamide; calcium(2+); Cadmium; L-cysteinylglycine; Chloramphenicol; Cholate; Citrate; Chloride; Carbon dioxide; Co2+; Cu2+; L-cysteine; Clonazepam; deoxycholic acid; Gemcitabine; 2,2-Difluorodeoxyuridine; glycochenodeoxycholate; 2,3-dihydroxicinnamic acid; 3-(2,3-Dihydroxyphenyl)propanoate; ethanesulfonate; Ethanol; Fe3+; Folate; Formate; glycolaldehyde; glycocholate; D-glucose; L-glutamine; Glycine; Glycyl-L-asparagine; Glycyl-L-aspartate; glycine betaine; Glycerol; Glycerol 3-phosphate; Gly-Cys; Glycyl-L-glutamine; Glycyl-L-glutamate; Glycylleucine; Glycyl-L-methionine; Glycylphenylalanine; Glycylproline; Glycyl-L-tyrosine; proton; Water; Hydrogen sulfide; hexanesulfonate; Hg2+; Isethionic acid; Isoniazid; potassium; Maltose; Maltohexaose; maltotriose; L-methionyl-L-alanine; magnesium; Mn2+; 3-(n-Morpholino)Propanesulfonic Acid; Menaquinone 7; Menaquinone 8; methanesulfonate; Nitrous oxide; Sodium; Nitrosochloramphenicol; Ammonium; nickel; Nitric oxide; Nitrite; Nitrate; Nitrazepam, Benzalin, Neozepam; O2; Lead; Protoheme; hydrogenphosphate; Diphosphate; L-proline; L-serine; sulfate; Spermidine; Succinate; sulfoacetate; Taurine; taurocholate; taurochenodeoxycholate; Taurodeoxycholic acid; Toluene; L-tryptophan; thiosulfate(2-); Zinc.

Boundary reactions, cytoplasm, both ways: Produced biomass; Peptidoglycan polymer (n-1 subunits).

Genes: WP_033722265.1, WP_011723509.1, WP_033722796.1, WP_011725290.1, WP_011723912.1, MAV_RS23520, MAV_RS18860, MAV_RS01745, MAV_RS18105, MAV_RS25520, MAV_RS18535, MAV_RS16130, MAV_RS02490, WP_009974717.1, MAV_RS05125, MAV_RS00030, MAV_RS00015, MAV_RS14620, MAV_RS20795, MAV_RS15395, WP_011724556.1, MAV_RS09765, MAV_RS01835, MAV_RS08470, MAV_RS08105, WP_003876775.1, MAV_RS00035, WP_011723278.1, MAV_RS14625, MAV_RS02500, MAV_RS08245, MAV_RS14915, MAV_RS18475, MAV_RS21445, MAV_RS21415, MAV_RS02755, MAV_RS00385, MAV_RS07235, MAV_RS21360, MAV_RS21430, MAV_RS21440, MAV_RS17610, MAV_RS14890, MAV_RS21365, MAV_RS21420, MAV_RS21435, MAV_RS08275, MAV_RS21375, MAV_RS21090, MAV_RS21465, MAV_RS00930, MAV_RS21105, MAV_RS21035, MAV_RS21640, MAV_RS21100, MAV_RS21425, MAV_RS08475, MAV_RS00380, MAV_RS16700, MAV_RS21700, MAV_RS00370, MAV_RS18495, MAV_RS18490, MAV_RS21565, MAV_RS18015, MAV_RS16115, WP_031347726.1, MAV_RS21370, MAV_RS16485, MAV_RS15450, MAV_RS18305, MAV_RS23440, MAV_RS05470, MAV_RS21340, MAV_RS16405, MAV_RS21635, MAV_RS21455, MAV_RS14920, MAV_RS16550, MAV_RS21110, MAV_RS14700, MAV_RS02660, MAV_RS05235, MAV_RS00275, MAV_RS21030, MAV_RS21560, MAV_RS21355, MAV_RS21740, MAV_RS23445, MAV_RS21345, MAV_RS21450, MAV_RS18040, MAV_RS08270, MAV_RS21460, WP_011723623.1, MAV_RS02555, MAV_RS21335, MAV_RS14885, MAV_RS17940, MAV_RS20680, MAV_RS21350, MAV_RS21380, MAV_RS21610, MAV_RS18025, MAV_RS25395, MAV_RS21615, MAV_RS21095, MAV_RS25490, WP_049770277.1, MAV_RS17700, WP_009978190.1, MAV_RS18130, MAV_RS17215

Subsystem: Exchange/demand reaction